One subsystem of AGORA2 Eggerthella lenta CC82BHI2, a genome-scale metabolic model of Eggerthella lenta CC82BHI2, version 2.01: 17 reactions and 42 genes.

1. aldehyde dehydrogenase (aminoacetaldehyde, nad[c]), EC 1.2.1.3
   Aminoacetaldehyde + H2O + NAD+ ⇌ Glycine + 2 H+ + NADH  (cytosol)
   Genes: Eggerthella_lenta_CC82BHI2.CDS.366 or Eggerthella_lenta_CC82BHI2.CDS.366_CDS

2. Acetyl-CoA:carbon-dioxide ligase (ADP-forming), EC 6.4.1.2
   Acetyl-CoA + Carboxybiotin-carboxyl-carrier protein → Holocarboxylase (biotin covalent bound to Lys residue of apoC) + Malonyl-CoA  (cytosol)
   Genes: (Eggerthella_lenta_CC82BHI2.CDS.1955_CDS or Eggerthella_lenta_CC82BHI2.CDS.1955) and unknown gene

3. (R)-Acetoin racemase
   (R)-Acetoin ⇌ (S)-Acetoin  (cytosol)
   Genes: Eggerthella_lenta_CC82BHI2.CDS.244 or Eggerthella_lenta_CC82BHI2.CDS.244_CDS

4. alcohol dehydrogenase (glycerol), EC 1.1.1.1
   D-Glyceraldehyde + H+ + NADH ⇌ Glycerol + NAD+  (cytosol)
   Genes: Eggerthella_lenta_CC82BHI2.CDS.367_CDS or Eggerthella_lenta_CC82BHI2.CDS.367

5. alcohol dehydrogenase (butanol), EC 1.1.1.-
   butanol + NAD+ ⇌ Butanal + H+ + NADH  (cytosol)
   Genes: unknown gene and (Eggerthella_lenta_CC82BHI2.CDS.1318 or Eggerthella_lenta_CC82BHI2.CDS.2748 or Eggerthella_lenta_CC82BHI2.CDS.2748_CDS or Eggerthella_lenta_CC82BHI2.CDS.1318_CDS)

6. Lactaldehyde Dehydrogenase, EC 1.2.1.22
   H2O + (S)-lactaldehyde + NAD+ → 2 H+ + L-lactate + NADH  (cytosol)
   Genes: Eggerthella_lenta_CC82BHI2.CDS.2671_CDS or Eggerthella_lenta_CC82BHI2.CDS.2671

7. L-Lactate dehydrogenase, irreversible
   2 Ferricytochrome c + L-lactate → 2 Ferrocytochrome C + 2 H+ + Pyruvate  (cytosol)
   Genes: Eggerthella_lenta_CC82BHI2.CDS.647_CDS or Eggerthella_lenta_CC82BHI2.CDS.647

8. Pyruvate-flavodoxin oxidoreductase (EC 1.2.7.-), EC 1.2.7.1
   Acetyl-CoA + CO2 + Reduced ferredoxin ⇌ CoA + Oxidized ferredoxin + H+ + Pyruvate  (cytosol)
   Genes: (Eggerthella_lenta_CC82BHI2.CDS.1462 or Eggerthella_lenta_CC82BHI2.CDS.1462_CDS) or (Eggerthella_lenta_CC82BHI2.CDS.1460_CDS or Eggerthella_lenta_CC82BHI2.CDS.1460) or (Eggerthella_lenta_CC82BHI2.CDS.1461 or Eggerthella_lenta_CC82BHI2.CDS.1461_CDS) or (Eggerthella_lenta_CC82BHI2.CDS.766 or Eggerthella_lenta_CC82BHI2.CDS.766_CDS)

9. L-Lactate dehydrogenase (ubiquinone), EC 1.1.2.3
   L-lactate + Ubiquinone-8 → Pyruvate + Ubiquinol-8  (cytosol)
   Genes: Eggerthella_lenta_CC82BHI2.CDS.647 or Eggerthella_lenta_CC82BHI2.CDS.647_CDS

10. L-Lactate dehydrogenase (menaquinone), EC 1.1.2.3
   L-lactate + Menaquinone 8 → Menaquinol 8 + Pyruvate  (cytosol)
   Genes: Eggerthella_lenta_CC82BHI2.CDS.647_CDS or Eggerthella_lenta_CC82BHI2.CDS.647

11. phosphoenolpyruvate carboxylase, reversible, EC 4.1.1.31
   H+ + Oxaloacetate + phosphate ⇌ CO2 + H2O + Phosphoenolpyruvate  (cytosol)
   Genes: Eggerthella_lenta_CC82BHI2.CDS.1383_CDS or Eggerthella_lenta_CC82BHI2.CDS.1383

12. phosphotransacetylase, EC 2.3.1.8
   Acetyl-CoA + phosphate ⇌ Acetyl phosphate + CoA  (cytosol)
   Genes: Eggerthella_lenta_CC82BHI2.CDS.1088 or Eggerthella_lenta_CC82BHI2.CDS.1088_CDS

13. acetate kinase, EC 2.7.2.1
   Acetate + ATP ⇌ Acetyl phosphate + ADP  (cytosol)
   Genes: Eggerthella_lenta_CC82BHI2.CDS.1089_CDS or Eggerthella_lenta_CC82BHI2.CDS.1089

14. acylphosphatase (2), EC 3.6.1.7
   Acetyl phosphate + H2O → Acetate + H+ + phosphate  (cytosol)
   Genes: Eggerthella_lenta_CC82BHI2.CDS.3074 or Eggerthella_lenta_CC82BHI2.CDS.3074_CDS

15. Pyrophosphate:acetate phosphotransferase
   Acetate + Diphosphate → Acetyl phosphate + phosphate  (cytosol)
   Genes: Eggerthella_lenta_CC82BHI2.CDS.1918_CDS or Eggerthella_lenta_CC82BHI2.CDS.933 or Eggerthella_lenta_CC82BHI2.CDS.933_CDS or Eggerthella_lenta_CC82BHI2.CDS.943_CDS or Eggerthella_lenta_CC82BHI2.CDS.943 or Eggerthella_lenta_CC82BHI2.CDS.1918

16. Hydroxyacylglutathione Hydrolase, EC 3.1.2.6
   H2O + (R)-S-lactoylglutathionate(1-) → Reduced glutathione + H+ + D-lactate  (cytosol)
   Genes: Eggerthella_lenta_CC82BHI2.CDS.1631_CDS or Eggerthella_lenta_CC82BHI2.CDS.1631

17. Lactoylglutathione Lyase, EC 4.4.1.5
   Reduced glutathione + methylglyoxal → (R)-S-lactoylglutathionate(1-)  (cytosol)
   Genes: Eggerthella_lenta_CC82BHI2.CDS.840_CDS or Eggerthella_lenta_CC82BHI2.CDS.840

Subsystem: Pyruvate metabolism